AGORA2 Escherichia sp 3 2 53FAA: Purine catabolism
Organism: Escherichia sp 3 2 53FAA
17 reactions and 21 genes.

- 5-amino-1-(5-phospho-D-ribosyl)imidazole-4-carboxylate + H+ -> 5-amino-1-(5-phospho-D-ribosyl)imidazole + CO2 in the cytosol. 5aizc decarboxylase (EC 4.1.1.21), encoded by 469598.5.peg.452 and 469598.5.peg.453.
- Adenosine + H2O + H+ -> Inosine + Ammonium in the cytosol. Adenosine Deaminase (EC 3.5.4.4), encoded by 469598.5.peg.1882.
- Inosine + phosphate <-> Hypoxanthine + alpha-D-Ribose 1-phosphate in the cytosol. Purine-Nucleoside Phosphorylase (Inosine) (EC 2.4.2.1, 2.4.2.15), encoded by 469598.5.peg.3034 or 469598.5.peg.3762.
- Deoxyinosine + phosphate <-> 2-Deoxy-D-ribose 1-phosphate + Hypoxanthine in the cytosol. Purine-Nucleoside Phosphorylase (Deoxyinosine) (EC 2.4.2.1, 2.4.2.4), encoded by 469598.5.peg.3034 or 469598.5.peg.3762.
- 2-deoxyadenosine + phosphate <-> 2-Deoxy-D-ribose 1-phosphate + Adenine in the cytosol. Purine-Nucleoside Phosphorylase (Deoxyadenosine) (EC 2.4.2.1), encoded by 469598.5.peg.3034 or 469598.5.peg.3762.
- Deoxyguanosine + phosphate <-> 2-Deoxy-D-ribose 1-phosphate + Guanine in the cytosol. Purine-Nucleoside Phosphorylase (Deoxyguanosine) (EC 2.4.2.1, 2.4.2.4), encoded by 469598.5.peg.3034 or 469598.5.peg.3762.
- Guanine + H2O + H+ -> Ammonium + Xanthine in the cytosol. Guanine Deaminase (EC 3.5.4.3), encoded by 469598.5.peg.1633.
- 5-Phospho-alpha-D-ribose 1-diphosphate + Xanthine -> Diphosphate + Xanthosine 5-phosphate in the cytosol. xanthine phosphoribosyltransferase (EC 2.4.2.22, 2.4.2.8), encoded by 469598.5.peg.3914 or 469598.5.peg.707.
- H2O + NAD+ + Xanthine -> H+ + NADH + Urate in the cytosol. Xanthine:NAD+ Oxidoreductase (EC 1.17.1.4), encoded by 469598.5.peg.1648 and 469598.5.peg.1649 and 469598.5.peg.1650.
- Guanosine + phosphate <-> Guanine + alpha-D-Ribose 1-phosphate in the cytosol. Purine-Nucleoside Phosphorylase (Guanosine) (EC 2.4.2.1, 2.4.2.15), encoded by 469598.5.peg.3034 or 469598.5.peg.3762.
- Adenosine + H2O -> Adenine + D-ribose in the cytosol. adenosine hydrolase (EC 3.2.2.8), encoded by 469598.5.peg.2750 or 469598.5.peg.359 or 469598.5.peg.3806.
- Allantoin + H2O -> allantoate + H+ in the cytosol. allantoinase (EC 3.5.2.5), encoded by 469598.5.peg.463.
- allantoate + H2O + 2 H+ -> CO2 + Ammonium + Ureidoglycine in the cytosol. allantoate amidinohydrolase decarboxylating (EC 3.5.3.9), encoded by 469598.5.peg.459.
- H2O + Ureidoglycine <-> Ammonium + (-)-Ureidoglycolate in the cytosol. Ureidoglycine aminohydrolase (EC 3.5.3.26), encoded by 469598.5.peg.459.
- NAD+ + (-)-Ureidoglycolate -> H+ + NADH + Oxalureate in the cytosol. ureidoglycolate dehydrogenase (EC 1.1.1.154), encoded by 469598.5.peg.458.
- NADP+ + (-)-Ureidoglycolate <-> H+ + NADPH + Oxalureate in the cytosol. (S)-urdglyc[c]:nad[c]P+ oxidoreductase (EC 1.1.1.154), encoded by 469598.5.peg.458.
- H2O + IMP -> Inosine + phosphate in the cytosol. 5-Nucleotidase (IMP) (EC 3.1.3.5, 3.1.3.99), encoded by (469598.5.peg.4686 and 469598.5.peg.4687 and 469598.5.peg.4689) or 469598.5.peg.495.

Genes: 469598.5.peg.452, 469598.5.peg.453, 469598.5.peg.1882, 469598.5.peg.2750, 469598.5.peg.359, 469598.5.peg.3806, 469598.5.peg.459, 469598.5.peg.463, 469598.5.peg.1633, 469598.5.peg.4686, 469598.5.peg.4687, 469598.5.peg.4689, 469598.5.peg.495, 469598.5.peg.3034, 469598.5.peg.3762, 469598.5.peg.458, 469598.5.peg.3914, 469598.5.peg.707, 469598.5.peg.1648, 469598.5.peg.1649, 469598.5.peg.1650